Riboflavin biosynthesis in Nocardia uniformis

Class: Cofactor biosynthesis. Proteins placed by automatic annotation (unreviewed entries).

Sub-pathway: 2-hydroxy-3-oxobutyl phosphate from D-ribulose 5-phosphate
Step 1 of 1: 3,4-dihydroxy-2-butanone-4-phosphate synthase (EC 4.1.99.12); GTP cyclohydrolase II (EC 3.5.4.25). Genes: ribBA (HLB23_31075, A0A849C6D5), ribBA (HLB23_17510, A0A849CEI3)
  D-ribulose 5-phosphate = (2S)-2-hydroxy-3-oxobutyl phosphate + formate + H(+) [RHEA:18457]
  GTP + 4 H2O = 2,5-diamino-6-hydroxy-4-(5-phosphoribosylamino)-pyrimidine + formate + 2 phosphate + 3 H(+) [RHEA:23704]

Sub-pathway: 5-amino-6-(D-ribitylamino)uracil from GTP
Step 1 of 4: GTP cyclohydrolase II (EC 3.5.4.25). Genes: HLB23_04445 (A0A849BZQ6)
  GTP + 4 H2O = 2,5-diamino-6-hydroxy-4-(5-phosphoribosylamino)-pyrimidine + formate + 2 phosphate + 3 H(+) [RHEA:23704]

Sub-pathway: riboflavin from 2-hydroxy-3-oxobutyl phosphate and 5-amino-6-(D-ribitylamino)uracil
Step 1 of 2: 6,7-dimethyl-8-ribityllumazine synthase (EC 2.5.1.78). Genes: ribH (HLB23_17515, A0A849BYQ6), ribH (HLB23_07440, A0A849BZM9)
  (2S)-2-hydroxy-3-oxobutyl phosphate + 5-amino-6-(D-ribitylamino)uracil = 6,7-dimethyl-8-(1-D-ribityl)lumazine + phosphate + 2 H2O + H(+) [RHEA:26152]

Not placed at a step:
Other members. Genes: ribA (HLB23_04455, A0A849C2A3)
